MapMan bin: Multi-process regulation > PEB protein-dependent signalling
Species: Oryza brachyantha
Database: MapMan bin assignment (PLAZA 5.0)
Identifier: 27.8
Parent bin: Multi-process regulation
Child terms with annotated genes: Multi-process regulation > PEB protein-dependent signalling > regulatory protein (PEBP) (20)

Multi-process regulation > PEB protein-dependent signalling > regulatory protein (PEBP) (20):
LOC102700701, LOC102701359, LOC102704376, LOC102706630, LOC102707577, LOC102707898, LOC102709569, LOC102709849, LOC102711814, LOC102712475, LOC102712966, LOC102713700, LOC102717257, LOC102721706, OB01G16590, OB01G39730, OB03G38300, OB11G12700, OB11G17860, OB12G16210
